Organism: Pseudonocardia sulfidoxydans NBRC 16205. Proteins placed by automatic annotation (unreviewed entries).

Member: glucose-1-phosphate adenylyltransferase (EC 2.7.7.27). Genes: glgC (PSU4_31260, A0A511DHA7)
  alpha-D-glucose 1-phosphate + ATP + H(+) = ADP-alpha-D-glucose + diphosphate [RHEA:12120]
Member: maltokinase (EC 2.7.1.175). Genes: mak (PSU4_40910, A0A511DL55)
  D-maltose + ATP = alpha-maltose 1-phosphate + ADP + H(+) [RHEA:31915]
Other members. Genes: glgB (PSU4_40940, A0A511DJZ6)

Pathway: glycogen biosynthesis (glycan biosynthesis) in Pseudonocardia sulfidoxydans NBRC 16205.
